L-lysine biosynthesis via DAP pathway in Gillisella terrae

Class: Amino-acid biosynthesis. Proteins placed by automatic annotation (unreviewed entries).

Sub-pathway: (S)-tetrahydrodipicolinate from L-aspartate
Step 1 of 4: aspartate kinase (EC 2.7.2.4). Genes: E6C51_09560 (A0A4S3ZWX1)
  L-aspartate + ATP = 4-phospho-L-aspartate + ADP [RHEA:23776]
Step 2 of 4: aspartate-semialdehyde dehydrogenase (EC 1.2.1.11). Genes: asd (E6C51_11160, A0A4S3ZWP4)
  L-aspartate 4-semialdehyde + phosphate + NADP(+) = 4-phospho-L-aspartate + NADPH + H(+) [RHEA:24284]
Step 3 of 4: 4-hydroxy-tetrahydrodipicolinate synthase (EC 4.3.3.7). Genes: dapA (E6C51_06860, A0A4S4A296)
  L-aspartate 4-semialdehyde + pyruvate = (2S,4S)-4-hydroxy-2,3,4,5-tetrahydrodipicolinate + H2O + H(+) [RHEA:34171]
Step 4 of 4: 4-hydroxy-tetrahydrodipicolinate reductase (EC 1.17.1.8). Genes: dapB (E6C51_13955, A0A4S3ZTN9)
  (S)-2,3,4,5-tetrahydrodipicolinate + NADP(+) + H2O = (2S,4S)-4-hydroxy-2,3,4,5-tetrahydrodipicolinate + NADPH + H(+) [RHEA:35331]
  (S)-2,3,4,5-tetrahydrodipicolinate + NAD(+) + H2O = (2S,4S)-4-hydroxy-2,3,4,5-tetrahydrodipicolinate + NADH + H(+) [RHEA:35323]

Sub-pathway: LL-2,6-diaminopimelate from (S)-tetrahydrodipicolinate (succinylase route)
Step 1 of 3: 2,3,4,5-tetrahydropyridine-2,6-dicarboxylate N-succinyltransferase (EC 2.3.1.117). Genes: dapD (E6C51_07530, A0A4S3ZXQ6)
  (S)-2,3,4,5-tetrahydrodipicolinate + succinyl-CoA + H2O = (S)-2-succinylamino-6-oxoheptanedioate + CoA [RHEA:17325]
Step 3 of 3: succinyl-diaminopimelate desuccinylase (EC 3.5.1.18). Genes: dapE (E6C51_07525, A0A4S3ZXS0)
  N-succinyl-(2S,6S)-2,6-diaminopimelate + H2O = (2S,6S)-2,6-diaminopimelate + succinate [RHEA:22608]

Sub-pathway: DL-2,6-diaminopimelate from LL-2,6-diaminopimelate
Step 1 of 1: diaminopimelate epimerase (EC 5.1.1.7). Genes: dapF (E6C51_10485, A0A4S3ZX05)
  (2S,6S)-2,6-diaminopimelate = meso-2,6-diaminopimelate [RHEA:15393]

Sub-pathway: L-lysine from DL-2,6-diaminopimelate
Step 1 of 1: diaminopimelate decarboxylase (EC 4.1.1.20). Genes: lysA (E6C51_09770, A0A4S3ZWK4)
  meso-2,6-diaminopimelate + H(+) = L-lysine + CO2 [RHEA:15101]
